Glycine, serine and threonine metabolism in Thermococcus litoralis DSM 5473
Subsystem of KBase model GCF_000246985.2, a genome-scale metabolic model of Thermococcus litoralis DSM 5473. It holds 21 reactions and 26 genes.
The model file names no subsystems; reactions are grouped by the subsystem or pathway that their identifiers have in BiGG, VMH, KEGG or MetaCyc, so a group may be only a fragment of its pathway.

reaction | equation | compartment | EC | gene rule | PMID
ATP:L-aspartate 4-phosphotransferase | ATP + L-Aspartate <=> ADP + 4-Phospho-L-aspartate | cytosol | 2.7.2.4 | OCC_RS07970 | -
L-Aspartate-4-semialdehyde:NADP+ oxidoreductase (phosphorylating) | NADPH + H+ + 4-Phospho-L-aspartate => NADP + Phosphate + L-Aspartate4-semialdehyde | cytosol | 1.2.1.11 | asd [OCC_RS07985] | -
L-Homoserine:NAD+ oxidoreductase | NAD + L-Homoserine <=> NADH + H+ + L-Aspartate4-semialdehyde | cytosol | 1.1.1.3 | OCC_RS08685 | -
L-Homoserine:NADP+ oxidoreductase | NADP + L-Homoserine <=> NADPH + H+ + L-Aspartate4-semialdehyde | cytosol | 1.1.1.3 | OCC_RS08685 | -
ATP:(R)-glycerate 3-phosphotransferase | ATP + Glycerate <=> ADP + H+ + 3-Phosphoglycerate | cytosol | 2.7.1.31 | OCC_RS07965 | -
3-Phospho-D-glycerate:NAD+ 2-oxidoreductase | NAD + 3-Phosphoglycerate <=> NADH + H+ + 3-Phosphonooxypyruvate | cytosol | 1.1.1.95 | OCC_RS11470 | -
Sarcosine:oxygen oxidoreductase (demethylating) | H2O + O2 + Sarcosine => H2O2 + Glycine + Formaldehyde | cytosol | 1.5.3.1 | OCC_RS01225 and OCC_RS01220 and OCC_RS01205 and OCC_RS11125 | -
5,10-Methylenetetrahydrofolate:glycine hydroxymethyltransferase | H2O + Glycine + 5-10-Methylenetetrahydrofolate <=> L-Serine + Tetrahydrofolate | cytosol | 2.1.2.1 | glyA [OCC_RS01310] | -
L-serine hydro-lyase [adding 1-C-(indol-3-yl)glycerol 3-phosphate; L-tryptophan and glyceraldehyde-3-phosphate-forming] | L-Serine + Indoleglycerol phosphate => H2O + L-Tryptophan + Glyceraldehyde3-phosphate | cytosol | 4.2.1.20 | trpA [OCC_RS07245] and trpB [OCC_RS07240] | -
S-aminomethyldihydrolipoylprotein:(6S)-tetrahydrofolate aminomethyltransferase (ammonia-forming) | Tetrahydrofolate + S-Aminomethyldihydrolipoylprotein => NH3 + 5-10-Methylenetetrahydrofolate + Dihydrolipolprotein | cytosol | 2.1.2.10 | gcvH [OCC_RS03490] and gcvT [OCC_RS10635] | -
dihydrolipoylprotein:NAD+ oxidoreductase | NAD + Dihydrolipolprotein <=> NADH + H+ + Lipoylprotein | cytosol | 1.8.1.4 | gcvH [OCC_RS03490] or (gcvH [OCC_RS03490] and gcvPA [OCC_RS11065] and gcvPB [OCC_RS11060]) | -
glycine:lipoylprotein oxidoreductase (decarboxylating and acceptor-aminomethylating) | Glycine + H+ + Lipoylprotein => CO2 + S-Aminomethyldihydrolipoylprotein | cytosol | 1.4.4.2 | gcvPB [OCC_RS11060] or gcvPA [OCC_RS11065] | -
Acetyl-CoA:glycine C-acetyltransferase | Acetyl-CoA + Glycine <=> CoA + L-2-Amino-acetoacetate | cytosol | 2.3.1.29 | kbl [OCC_RS04355] | -
L-Threonine:NAD+ oxidoreductase | NAD + L-Threonine <=> NADH + H+ + L-2-Amino-acetoacetate | cytosol | 1.1.1.103 | tdh [OCC_RS01350] | -
Succinyl-CoA:glycine C-succinyl-transferase(decarboxylating) | Glycine + H+ + Succinyl-CoA => CoA + CO2 + 5-Aminolevulinate | cytosol | 2.3.1.37 | - | -
D-Glycerate:NADP+ 2-oxidoreductase | NADP + Glycerate <=> NADPH + H+ + Hydroxypyruvate | cytosol | 1.1.1.79, 1.1.1.81 | gyaR [OCC_RS00825] | -
D-Glycerate:NAD+ 2-oxidoreductase | NAD + Glycerate <=> NADH + H+ + Hydroxypyruvate | cytosol | 1.1.1.26, 1.1.1.29, 1.1.1.81 | gyaR [OCC_RS00825] | -
ATP:L-homoserine O-phosphotransferase | ATP + L-Homoserine <=> ADP + H+ + O-Phospho-L-homoserine | cytosol | 2.7.1.39 | OCC_RS07975 | -
O-phospho-L-homoserine phosphate-lyase (adding water;L-threonine-forming) | H2O + O-Phospho-L-homoserine => Phosphate + L-Threonine | cytosol | 4.2.3.1, 4.2.99.2 | OCC_RS02490 and OCC_RS11730 and thrC [OCC_RS11710] and thrC [OCC_RS07815] and thrC [OCC_RS07980] | -
O-phospho-L-serine phosphohydrolase | H2O + phosphoserine => Phosphate + L-Serine | cytosol | 3.1.3.3 | OCC_RS11920 and OCC_RS06585 | -
L-cystathionine cysteine-lyase (deaminating; 2-oxobutanoate-forming) | H2O + Cystathionine => NH3 + L-Cysteine + 2-Oxobutyrate | cytosol | 4.4.1.1 | OCC_RS07410 | -